EMBL GEMs Brachyspira murdochii DSM 12563: Oxidative Phosphorylation
Organism: Brachyspira murdochii DSM 12563
10 reactions and 7 genes.
The model file names no subsystems; reactions are grouped by the subsystem or pathway that their identifiers have in BiGG, VMH, KEGG or MetaCyc, so a group may be only a fragment of its pathway.

reaction | equation | compartment | EC | gene rule | PMID
Calcium transport via ABC system | ATP [cytosol] + H2O [cytosol] + Calcium [extracellular space] -> ADP [cytosol] + Calcium [cytosol] + H+ [cytosol] + Phosphate [cytosol] | several | 3.6.3.8 | WP_013115163.1 | -
Fumarate reductase | Fumarate + Ubiquinol-8 -> Ubiquinone-8 + Succinate | cytosol | - | - | -
Glycerol-3-phosphate dehydrogenase (ubiquinone-8) | Glycerol 3-phosphate + Ubiquinone-8 -> Dihydroxyacetone phosphate + Ubiquinol-8 | cytosol | - | WP_013113648.1 | -
Glycerol-3-phosphate dehydrogenase (demethylmenaquinone-8) | 2-Demethylmenaquinone 8 + Glycerol 3-phosphate -> 2-Demethylmenaquinol 8 + Dihydroxyacetone phosphate | cytosol | 1.1.99.5 | WP_013113648.1 | -
L-Lactate dehydrogenase (ubiquinone) | L-Lactate + Ubiquinone-8 -> Pyruvate + Ubiquinol-8 | cytosol | 1.1.2.3 | WP_013114731.1 | -
Thioredoxin reductase (NADPH) | H+ + NADPH + Oxidized thioredoxin -> NADP+ + Reduced thioredoxin | cytosol | 1.8.1.9 | WP_013113602.1 or WP_013115124.1 | -
Cytochrome oxidase bd (menaquinol-8: 2 protons) (periplasm) | 2 H+ [cytosol] + Menaquinol 8 [cytosol] + 0.5 O2 [cytosol] -> H2O [cytosol] + Menaquinone 8 [cytosol] + 2 H+ [periplasm] | several | - | - | -
Glycerol-3-phosphate dehydrogenase (menaquinone-8) | Glycerol 3-phosphate + Menaquinone 8 -> Dihydroxyacetone phosphate + Menaquinol 8 | cytosol | - | WP_013113648.1 | -
L-Lactate dehydrogenase (menaquinone) | L-Lactate + Menaquinone 8 -> Menaquinol 8 + Pyruvate | cytosol | 1.1.2.3 | WP_013114731.1 | -
NADPH Quinone Reductase (Menaquinone-8) | H+ + Menaquinone 8 + NADPH -> Menaquinol 8 + NADP+ | cytosol | - | WP_013113647.1 and WP_013115060.1 | -